A KEGG organism pathway
Organism: Staphylococcus parequorum (Prokaryotes > Bacteria > Bacilli > Staphylococcus)
Derived from the reference map by orthology, which does not show that the pathway is active here.
Only part of this genome's gene assignments is listed here.

## Interactions and regulation (reference wiring, genes placed by orthology)
dltC binds D-Alanine.

## Genes
dltA (AAA453_12185): D-alanine--poly(phosphoribitol) ligase subunit 1 [K03367; EC 6.1.1.13]
dltC (AAA453_12175): D-alanine--poly(phosphoribitol) ligase subunit 2 [K14188; EC 6.1.1.13]

Name of this pathway: Cationic antimicrobial peptide (CAMP) resistance - Staphylococcus parequorum
KEGG pathway spak01503
Class: Human Diseases > Drug resistance: antimicrobial

Cationic antimicrobial peptides (CAMPs) play an important role in host defense against microbial infection and are key components of the innate immune response. These are found among all classes of life ranging from prokaryotes to humans. In addition to the natural peptides, thousands of synthetic variants have been produced. CAMPs weaken the integrity of the bacterial inner and outer membranes and subsequently kill bacterial cells. On the other hand, bacteria have developed a number of mechanisms against CAMPs. These resistance mechanisms include decreased affinity to CAMPs by substitution of anionic cell surface constituents with cationic molecules; biosynthesis and crosslinking of cell envelope components; external trapping mechanisms that bind or neutralize the CAMPs by direct secretion of proteins, or the release of CAMPs binding molecules from the host cell surface; membrane efflux pumps; and production of peptidases.
